L-serine biosynthesis in Micromonospora pattaloongensis

Class: Amino-acid biosynthesis. Proteins placed by automatic annotation (unreviewed entries).

Sub-pathway: L-serine from 3-phospho-D-glycerate
Step 1 of 3: phosphoglycerate dehydrogenase (EC 1.1.1.95); 2-oxoglutarate reductase (EC 1.1.1.399). Genes: SAMN05444365_102665 (A0A1H3KW96)
  (2R)-3-phosphoglycerate + NAD(+) = 3-phosphooxypyruvate + NADH + H(+) [RHEA:12641]
  (R)-2-hydroxyglutarate + NAD(+) = 2-oxoglutarate + NADH + H(+) [RHEA:49612]
Step 2 of 3: phosphoserine transaminase (EC 2.6.1.52). Genes: SAMN05444365_11263 (A0A1H3SKP2)
  O-phospho-L-serine + 2-oxoglutarate = 3-phosphooxypyruvate + L-glutamate [RHEA:14329]
  4-(phosphooxy)-L-threonine + 2-oxoglutarate = (R)-3-hydroxy-2-oxo-4-phosphooxybutanoate + L-glutamate [RHEA:16573]
